MapMan bin: Cell cycle organisation > mitosis and meiosis > metaphase to anaphase transition > Anaphase-Promoting Complex/Cyclosome (APC/C)-dependent ubiquitination > APC/C E3 ubiquitin protein ligase complex > arc lamp subcomplex > component APC6
Species: Punica granatum
Database: MapMan bin assignment (PLAZA 5.0)
Identifier: 13.3.3.1.1.2.2
Parent bin: Cell cycle organisation > mitosis and meiosis > metaphase to anaphase transition > Anaphase-Promoting Complex/Cyclosome (APC/C)-dependent ubiquitination > APC/C E3 ubiquitin protein ligase complex > arc lamp subcomplex

Genes assigned to this bin (1):
- PGR083G0616
